Purine nucleoside salvage in Prevotella amnii DNF00058

Class: Purine metabolism. Proteins placed by automatic annotation (unreviewed entries).

Other members. Genes: HMPREF9302_03255 (A0A096B0G0)
